# Oxidative phosphorylation - Xanthomonas albilineans
KEGG pathway xal00190
Organism: Xanthomonas albilineans (Prokaryotes > Bacteria > other Gammaproteobacteria > Xanthomonas)
Genes are placed on KEGG's reference pathway by orthology. The organism may not use every step.
Class: Metabolism > Energy metabolism

## Reactions
- Succinate + Quinone => Fumarate + Hydroquinone. Quinone + Succinate <=> Hydroquinone + Fumarate (R02164, EC 1.3.5.1). Catalysed by succinate dehydrogenase flavoprotein subunit: sdhA (XALC_1824); succinate dehydrogenase iron-sulfur subunit: sdhB (XALC_1823); succinate dehydrogenase cytochrome b subunit: XALC_1826; succinate dehydrogenase membrane anchor subunit: XALC_1825.
- Ubiquinone + NADH + H+ => Ubiquinol + NAD+. Ubiquinone + NADH + H+ + 4 H+ <=> Ubiquinol + NAD+ + 4 H+ (R11945, EC 7.1.1.2). Catalysed by NADH-quinone oxidoreductase subunit A: nuoA (XALC_0999); NADH-quinone oxidoreductase subunit B: nuoB (XALC_1000); NADH-quinone oxidoreductase subunit C: nuoC (XALC_1001); NADH-quinone oxidoreductase subunit D: nuoD (XALC_1002); NADH-quinone oxidoreductase subunit E: nuoE (XALC_1003); NADH-quinone oxidoreductase subunit F: nuoF (XALC_1004); NADH-quinone oxidoreductase subunit G: nuoG (XALC_1005); NADH-quinone oxidoreductase subunit H: nuoH (XALC_1006); NADH-quinone oxidoreductase subunit I: nuoI (XALC_1007); NADH-quinone oxidoreductase subunit J: nuoJ (XALC_1008); NADH-quinone oxidoreductase subunit K: nuoK (XALC_1009); NADH-quinone oxidoreductase subunit L: nuoL (XALC_1010); NADH-quinone oxidoreductase subunit M: nuoM (XALC_1011); NADH-quinone oxidoreductase subunit N: nuoN (XALC_1012).

## Other genes on the map
- XALC_1264: putative ubiquinol-cytochrome c reductase, iron-sulfur subunit oxidoreductase protein [K00411; EC 7.1.1.8]
- XALC_1265: putative ubiquinol-cytochrome c reductase, cytochrome b subunit oxidoreductase protein [K00412]
- XALC_1266: putative ubiquinol-cytochrome c reductase, cytochrome c1 subunit oxidoreductase protein [K00413]
- XALC_0409: putative cytochrome c oxidase assembly factor protein [K02257; EC 2.5.1.141]
- cyoD (XALC_0932): probable cytochrome o ubiquinol oxidase subunit iv transmembrane protein [K02300]
- XALC_0404: putative cytochrome c oxidase, subunit III transmembrane protein [K02276; EC 7.1.1.9]
- XALC_0401: putative cytochrome c oxidase, subunitItransmembrane protein [K02274; EC 7.1.1.9]
- XALC_0400: putative cytochrome c oxidase, subunit II protein [K02275; EC 7.1.1.9]
- XALC_0403: putative cytochrome c oxidase assembly protein ctag/cox11 [K02258]
- XALC_0408: hypothetical protein [K02259; EC 1.17.99.9]
- cyoC (XALC_0931): probable cytochrome o ubiquinol oxidase subunit III protein [K02299]
- cyoB (XALC_0930): probable cytochrome o ubiquinol oxidase subunitItransmembrane protein [K02298; EC 7.1.1.3]
- cyoA (XALC_0929): probable cytochrome o ubiquinol oxidase subunit II transmembrane protein [K02297; EC 7.1.1.3]
- XALC_0123: putative cytochrome bd ubiquinol oxidase, subunitIprotein [K00425; EC 7.1.1.7]
- XALC_0124: putative cytochrome bd ubiquinol oxidase, subunit II protein [K00426; EC 7.1.1.7]
- XALC_1467: putative cytochrome c precursor protein [K08738]
- atpA (XALC_2908): probable atp synthase, alpha subunit protein [K02111; EC 7.1.2.2, 7.2.2.1]
- atpD (XALC_2906): probable atp synthase, beta subunit protein [K02112; EC 7.1.2.2, 7.2.2.1]
- atpG (XALC_2907): probable atp synthase, gamma subunit protein [K02115]
- atpH (XALC_2909): probable h+-transporting two-sector atpase, delta (oscp) subunit; protein [K02113]
- atpC (XALC_2905): probable atp synthase epsilon subunit protein [K02114]
- atpB (XALC_2912): probable h+-transporting two-sector atpase, a subunit; protein [K02108]
- atpF (XALC_2910): probable atp synthase, subunit b; protein [K02109]
- atpE (XALC_2911): probable atp synthase, c subunit; protein [K02110]
- ppa (XALC_0763): probable inorganic pyrophosphatase (pyrophosphate phospho-hydrolase) (ppase) protein [K01507; EC 3.6.1.1]
- ppk (XALC_0573): probable polyphosphate kinase; protein [K00937; EC 2.7.4.1]

## Modules complete in this genome
- NADH:quinone oxidoreductase, prokaryotes (M00144)
- Succinate dehydrogenase, prokaryotes (M00149)
- Cytochrome bc1 complex respiratory unit (M00151)
- Cytochrome c oxidase, prokaryotes (M00155)
- Cytochrome o ubiquinol oxidase (M00417)
- F-type ATPase, prokaryotes and chloroplasts (M00157)
